Type VI secretion system in Pontibrevibacter nitratireducens ALG8

Genome GCF_011290545.1 (Alphaproteobacteria); 1 of 25 orthologous groups present.

- TagO, Type VI secretion system-associated protein TagO/VasI/EvfG (COG6040): G8E03_RS08645 (WP_166190705.1, 205 aa)
Not found in this genome: TssA (COG3515), TssB (COG3516), TssC (COG3517), TssD (COG3157), TssE (COG3518), TssF (COG3519), TssG (COG3520), TssI (COG3501), TssJ (COG3521), TssK (COG3522), TssL (COG3455), TssM (COG3523), TssN (COG6047), TssO (COG6048), Fha1 (COG3456), PAAR (COG4104), TagF (COG3913), TagJ (COG4455), Tai4 (COG6045), Tsi6 (COG6042), Tsi6 (COG6043), TsiV (COG6046), Tae4 (COG6044), VasL (COG6041)
